# Protein homeostasis > protein quality control > smallHsp holdase chaperone activities > class-PX protein

Organism: Oryza brachyantha
Source: MapMan bin assignment (PLAZA 5.0)

Genes assigned to this bin (1):
- LOC102710412 (16.0 kDa heat shock protein, peroxisomal)

Identifier: 19.1.8.10
Parent bin: Protein homeostasis > protein quality control > smallHsp holdase chaperone activities
